AGORA2 Bifidobacterium animalis subsp animalis YL2: Arginine and proline metabolism
Organism: Bifidobacterium animalis subsp animalis YL2
12 reactions and 10 genes.

reaction | equation | compartment | EC | gene rule | PMID
5DOAN: 5-deoxyadenosine nuclosidase | 5-Deoxyadenosine + Water => 5-deoxyribose + Adenine | cytosol | - | - | -
ACOTA: acetylornithine transaminase | N(2)-acetyl-L-ornithine + 2-Oxoglutarate <=> 2-acetamido-5-oxopentanoate + L-glutamate | cytosol | 2.6.1.11 | Bifidobacterium_animalis_subsp_animalis_YL2__.RAST.CDS.1599 | -
GLU5K: glutamate 5-kinase | ATP + L-glutamate => ADP + L-Glutamate 5-phosphate | cytosol | 2.7.2.11 | Bifidobacterium_animalis_subsp_animalis_YL2__.RAST.CDS.312 | -
G5SDr: Glutamate-5-semialdehyde dehydrogenase, reversible | L-Glutamate 5-phosphate + proton + Nicotinamide adenine dinucleotide phosphate - reduced <=> L-Glutamate 5-semialdehyde + Nicotinamide adenine dinucleotide phosphate + hydrogenphosphate | cytosol | 1.2.1.41 | Bifidobacterium_animalis_subsp_animalis_YL2__.RAST.CDS.1582 | -
ORNTAC: ornithine transacetylase | N(2)-acetyl-L-ornithine + L-glutamate <=> N-acetyl-L-glutamate(2-) + Ornithine | cytosol | 2.3.1.35 | Bifidobacterium_animalis_subsp_animalis_YL2__.RAST.CDS.1601 | -
ACGK: acetylglutamate kinase | N-acetyl-L-glutamate(2-) + ATP => N-acetyl-L-gamma-glutamyl phosphate(3-) + ADP | cytosol | 2.7.2.8 | Bifidobacterium_animalis_subsp_animalis_YL2__.RAST.CDS.1600 | -
ADMDC: Adenosylmethionine Decarboxylase | S-Adenosyl-L-methionine + proton => S-Adenosylmethioninamine + Carbon dioxide | cytosol | 4.1.1.50 | - | -
EHGLAT: L-Erythro-4-Hydroxyglutamate:2-Oxoglutarate Aminotransferase | 2-Oxoglutarate + erythro-4-hydroxy-L-glutamate(1-) => 4-hydroxy-2-oxoglutarate(2-) + L-glutamate | cytosol | 2.6.1.1 | Bifidobacterium_animalis_subsp_animalis_YL2__.RAST.CDS.1068 or Bifidobacterium_animalis_subsp_animalis_YL2__.RAST.CDS.311 or Bifidobacterium_animalis_subsp_animalis_YL2__.RAST.CDS.1384 | -
MTAN: methylthioadenosine nucleosidase | 5-Methylthioadenosine + Water => 5-Methylthio-D-ribose + Adenine | cytosol | 3.2.2.16 | Bifidobacterium_animalis_subsp_animalis_YL2__.RAST.CDS.274 and Bifidobacterium_animalis_subsp_animalis_YL2__.RAST.CDS.274 | -
P5CRyr: L-ProlineNADP+ 5-oxidoreductase | Nicotinamide adenine dinucleotide phosphate + L-proline <=> 1-Pyrroline-5-carboxylate + 2 proton + Nicotinamide adenine dinucleotide phosphate - reduced | cytosol | 1.5.1.2 | Bifidobacterium_animalis_subsp_animalis_YL2__.RAST.CDS.1285 | -
PRO1x: L-ProlineNAD+ 5-Oxidoreductase | Nicotinamide adenine dinucleotide + L-proline => 1-Pyrroline-5-carboxylate + 2 proton + Nicotinamide adenine dinucleotide - reduced | cytosol | 1.5.1.2, 1.5.99.8 | Bifidobacterium_animalis_subsp_animalis_YL2__.RAST.CDS.1285 | -
UREA: urease | Water + 2 proton + Urea => Carbon dioxide + 2 Ammonium | cytosol | 3.5.1.5 | - | -